AGORA2 Peptoniphilus obesi ph1: Phenylalanine metabolism
Organism: Peptoniphilus obesi ph1
6 reactions and 6 genes.
Reactions are grouped by the subsystem they have in other AGORA2 strains.

- D-Erythrose 4-phosphate + H2O + Phosphoenolpyruvate => 2-Dehydro-3-deoxy-D-arabino-heptonate 7-phosphate + phosphate in the cytoplasm. 3-deoxy-D-arabino-heptulosonate 7-phosphate synthetase (EC 4.1.2.15), encoded by HGPB_RS01580 and unknown genes.
- 2-Dehydro-3-deoxy-D-arabino-heptonate 7-phosphate => 3-Dehydroquinate + phosphate in the cytoplasm. 3-dehydroquinate synthase (EC 4.2.3.4), encoded by HGPB_RS01610.
- 3-Dehydroquinate => 3-Dehydroshikimate + H2O in the cytoplasm. 3-dehydroquinate dehydratase, irreversible (EC 4.2.1.10), encoded by HGPB_RS01590.
- 3-Dehydroshikimate + H+ + NADPH <=> NADP+ + Shikimate in the cytoplasm. shikimate dehydrogenase (EC 1.1.1.25), encoded by HGPB_RS01595.
- Phosphoenolpyruvate + Shikimate 5-phosphate <=> 5-O-(1-Carboxyvinyl)-3-phosphoshikimate + phosphate in the cytoplasm. 3-phosphoshikimate 1-carboxyvinyltransferase (EC 2.5.1.19), encoded by HGPB_RS01605.
- 5-O-(1-Carboxyvinyl)-3-phosphoshikimate => chorismate + phosphate in the cytoplasm. chorismate synthase (EC 4.2.3.5), encoded by HGPB_RS01600.